Organism: Magnolia biondii
Source: MapMan bin assignment (PLAZA 5.0)

Regulator component SPA (2):
MBI07_g20446_MAGBIO, MBI06_g22399_MAGBIO

MapMan bin: External stimuli response > light > red/far red light > substrate adaptor module of CUL4-DDB1 ubiquitin ligase complex
Identifier: 26.1.1.3
Parent bin: External stimuli response > light > red/far red light
Child terms with annotated genes: External stimuli response > light > red/far red light > substrate adaptor module of CUL4-DDB1 ubiquitin ligase complex > regulator component SPA (2)
